MapMan bin: Cell wall organisation > pectin > rhamnogalacturonan I > modification and degradation > glycosyltransferase (MUCI70)
Species: Triticum turgidum
Database: MapMan bin assignment (PLAZA 5.0)
Identifier: 21.3.2.2.5
Parent bin: Cell wall organisation > pectin > rhamnogalacturonan I > modification and degradation

Genes assigned to this bin (4):
TRITD1Av1G202990, TRITD1Av1G198020, TRITD1Bv1G187420, TRITD1Bv1G193310
